Nicotinate and nicotinamide metabolism - Spiroplasma sabaudiense
KEGG pathway ssab00760
Organism: Spiroplasma sabaudiense (Prokaryotes > Bacteria > Mycoplasmatota > Spiroplasma)
Derived from the reference map by orthology, which does not show that the pathway is active here.
Only part of this genome's gene assignments is listed here.
Class: Metabolism > Metabolism of cofactors and vitamins

Reactions
  Nicotinate D-ribonucleotide <=> Deamino-NAD+. ATP + Nicotinate D-ribonucleotide <=> Diphosphate + Deamino-NAD+ (R03005, EC 2.7.7.18). Catalysed by nicotinate-nucleotide adenylyltransferase: nadD (SSABA_v1c05520).
  Deamino-NAD+ => NAD+. ATP + Deamino-NAD+ + Ammonia <=> AMP + Diphosphate + NAD+ (R00189, EC 6.3.1.5). Catalysed by NAD+ synthase: nadE (SSABA_v1c02820).
  Nicotinate D-ribonucleotide <=> Nicotinate. Nicotinate D-ribonucleotide + Diphosphate + ADP + Orthophosphate <=> Nicotinate + 5-Phospho-alpha-D-ribose 1-diphosphate + ATP + H2O + H+ (R01724, EC 6.3.4.21). Catalysed by nicotinate phosphoribosyltransferase: pncB (SSABA_v1c06970).
  Nicotinate D-ribonucleoside <=> Nicotinate. Nicotinate D-ribonucleoside + Orthophosphate <=> Nicotinate + alpha-D-Ribose 1-phosphate + H+ (R02295, EC 2.4.2.1). Catalysed by purine-nucleoside phosphorylase: deoD (SSABA_v1c00850).
  Nicotinamide => Nicotinate. Nicotinamide + H2O <=> Nicotinate + Ammonia (R01268, EC 3.5.1.19). Catalysed by nicotinamidase/pyrazinamidase: pncA (SSABA_v1c05130).
  Nicotinamide D-ribonucleotide <=> NAD+. ATP + Nicotinamide D-ribonucleotide <=> Diphosphate + NAD+ (R00137, EC 2.7.7.18). Catalysed by nicotinate-nucleotide adenylyltransferase: nadD.
  NAD+ => NADP+. ATP + NAD+ <=> ADP + NADP+ (R00104, EC 2.7.1.23). Catalysed by NAD+ kinase: ppnK (SSABA_v1c07900).
  Nicotinamide-beta-riboside <=> Nicotinamide. Nicotinamide-beta-riboside + Orthophosphate <=> Nicotinamide + alpha-D-Ribose 1-phosphate (R02294, EC 2.4.2.1). Catalysed by purine-nucleoside phosphorylase: deoD.
